A KEGG organism pathway
Organism: Dechloromonas sp. HYN0024 (Prokaryotes > Bacteria > Betaproteobacteria > Dechloromonas)
Projected from a reference pathway through KEGG orthologs, so not all of it need apply to this organism.

[Reactions]
  5-Oxopentanoate <=> Glutarate. 5-Oxopentanoate + NAD+ + H2O <=> Glutarate + NADH + H+ (R02401, EC 1.2.1.20). Catalysed by succinate-semialdehyde dehydrogenase / glutarate-semialdehyde dehydrogenase: HYN24_13885.
  Glutaryl-CoA => Crotonoyl-CoA. Glutaryl-CoA + Electron-transferring flavoprotein <=> Crotonoyl-CoA + Reduced electron-transferring flavoprotein + CO2 (R02488, EC 1.3.8.6). Catalysed by glutaryl-CoA dehydrogenase: HYN24_02290.
  Crotonoyl-CoA => (S)-3-Hydroxybutanoyl-CoA. (S)-3-Hydroxybutanoyl-CoA <=> Crotonoyl-CoA + H2O (R03026, EC 4.2.1.17). Catalysed by enoyl-CoA hydratase: HYN24_00885; 3-hydroxyacyl-CoA dehydrogenase / enoyl-CoA hydratase / 3-hydroxybutyryl-CoA epimerase: HYN24_05790.
  (S)-3-Hydroxybutanoyl-CoA <=> Acetoacetyl-CoA. (S)-3-Hydroxybutanoyl-CoA + NAD+ <=> Acetoacetyl-CoA + NADH + H+ (R01975, EC 1.1.1.35). Catalysed by 3-hydroxyacyl-CoA dehydrogenase / enoyl-CoA hydratase / 3-hydroxybutyryl-CoA epimerase: HYN24_05790.
  Acetoacetyl-CoA => Acetyl-CoA. 2 Acetyl-CoA <=> CoA + Acetoacetyl-CoA (R00238, EC 2.3.1.9). Catalysed by acetyl-CoA C-acetyltransferase: HYN24_00515, HYN24_03070, HYN24_04975, HYN24_05785.
  [Dihydrolipoyllysine-residue succinyltransferase] S-glutaryldihydrolipoyllysine => Glutaryl-CoA. Glutaryl-CoA + Enzyme N6-(dihydrolipoyl)lysine <=> CoA + [Dihydrolipoyllysine-residue succinyltransferase] S-glutaryldihydrolipoyllysine (R02571, EC 2.3.1.61). Catalysed by 2-oxoglutarate dehydrogenase E2 component (dihydrolipoamide succinyltransferase): HYN24_09585.
  Enzyme N6-(dihydrolipoyl)lysine => Enzyme N6-(lipoyl)lysine. Enzyme N6-(dihydrolipoyl)lysine + NAD+ <=> Enzyme N6-(lipoyl)lysine + NADH + H+ (R07618, EC 1.8.1.4). Catalysed by dihydrolipoyl dehydrogenase: lpdA (HYN24_01945), lpdA (HYN24_09580).
  D-Lysine <=> 6-Amino-2-oxohexanoate. D-Lysine + 2-Oxo acid <=> 6-Amino-2-oxohexanoate + D-Amino acid (R02851, EC 2.6.1.21). Catalysed by D-alanine transaminase: HYN24_01430.

This pathway is Lysine degradation - Dechloromonas sp. HYN0024.
KEGG pathway dey00310
Class: Metabolism > Amino acid metabolism
